Pathway: Cationic antimicrobial peptide (CAMP) resistance - Rasiella rasia
KEGG pathway mgel01503
Organism: Rasiella rasia (Prokaryotes > Bacteria > Bacteroidota > Rasiella)
Projected from a reference pathway through KEGG orthologs, so not all of it need apply to this organism.
Only part of this genome's gene assignments is listed here.
Class: Human Diseases > Drug resistance: antimicrobial

Interactions and regulation (reference wiring, genes placed by orthology)
  G5B37_05910 [acrA] binds G5B37_08945 [tolC].
  lpxA activates KDO2-lipid A.

Genes
  lpxA (G5B37_01855): UDP-N-acetylglucosamine acyltransferase [K00677; EC 2.3.1.129]
  G5B37_01900: N-acetylmuramoyl-L-alanine amidase [K01448; EC 3.5.1.28]
  G5B37_03250: N-acetylmuramoyl-L-alanine amidase [K01448; EC 3.5.1.28]
  G5B37_06990: N-acetylmuramoyl-L-alanine amidase [K01448; EC 3.5.1.28]
  G5B37_05910: efflux RND transporter periplasmic adaptor subunit [K03585]
  G5B37_08945: TolC family protein [K12340]
